Thiamine metabolism - Pterocles gutturalis (yellow-throated sandgrouse)
KEGG pathway pguu00730
Organism: Pterocles gutturalis (yellow-throated sandgrouse) (Eukaryotes > Animals > Birds > other Neoaves)
Genes are placed on KEGG's reference pathway by orthology. The organism may not use every step.
Class: Metabolism > Metabolism of cofactors and vitamins

## Reactions
- Thiamin monophosphate => Thiamine. Thiamin monophosphate + H2O <=> Thiamine + Orthophosphate (R02135, EC 3.1.3.2). Catalysed by low molecular weight phosphotyrosine protein phosphatase: ACP1 (104469225).
- Thiamin diphosphate => Thiamin monophosphate. Thiamin diphosphate + H2O <=> Thiamin monophosphate + Orthophosphate (R00615, EC 3.6.1.15). Catalysed by nucleoside-triphosphatase: NTPCR (104467881).
- Thiamin diphosphate => Thiamin triphosphate. Thiamin diphosphate + ADP <=> Thiamin triphosphate + AMP (R11319, EC 2.7.4.3). Catalysed by adenylate kinase: 104459831, 104461408, AK5 (104468103), AK8 (104469267), AK2 (104471324), AK7 (104472419).
- [Enzyme]-cysteine + L-Cysteine => [Enzyme]-S-sulfanylcysteine. [Enzyme]-cysteine + L-Cysteine <=> [Enzyme]-S-sulfanylcysteine + L-Alanine (R07460, EC 2.8.1.7). Catalysed by cysteine desulfurase: NFS1 (104465910).
